A KEGG organism pathway
Organism: Thioclava electrotropha (Prokaryotes > Bacteria > Alphaproteobacteria > Thioclava)
The steps and any description are KEGG's general ones. This genome's genes are matched to them by orthology.

[Interactions and regulation (reference wiring, genes placed by orthology)]
- Orthophosphate is linked to AKL02_010905 [phoR] (relation type not given).
- AKL02_010905 [phoR] activates phoB by phosphorylation.
- AKL02_001770 [narL] induces expression of AKL02_017615 [narG], narH, narJ and narI.
- Potassium cation is linked to AKL02_009190 [envZ] (relation type not given).
- AKL02_009190 [envZ] activates AKL02_013925 [ompR] by phosphorylation.
- L-Noradrenaline/L-Adrenaline activates AKL02_004840 [qseC].
- AKL02_004840 [qseC] activates AKL02_004845 [qseB] by phosphorylation.
- AKL02_004845 [qseB] induces expression of AKL02_002230 [fliC]/AKL02_019220 [fliC] and motA.
- AKL02_008325 [tctE] activates AKL02_008330 [tctD] by phosphorylation.
- AKL02_008330 [tctD] induces expression of AKL02_008345 [tctA], AKL02_008340 [tctB] and AKL02_008335 [tctC].
- AKL02_016175 [glnD] activates AKL02_001400 [glnB]/AKL02_011725 [glnB].
- AKL02_001400 [glnB]/AKL02_011725 [glnB] activates AKL02_010985 [glnL].
- AKL02_010985 [glnL] activates AKL02_010980 [glnG] by phosphorylation.
- AKL02_010980 [glnG] induces expression of glnA group (glnA, AKL02_000205 [glnA], AKL02_004235 [glnA], AKL02_005755 [glnA], AKL02_016200 [glnA]).
- Nitrogen is linked to AKL02_010985 [glnL] and AKL02_010975 [ntrY] (relation type not given).
- AKL02_010975 [ntrY] activates AKL02_010970 [ntrX] by phosphorylation.
- Succinate/(S)-Malate/L-Aspartate is linked to AKL02_002980 [dctB]/AKL02_007620 [dctB]/AKL02_007830 [dctB] (relation type not given).
- AKL02_002980 [dctB]/AKL02_007620 [dctB]/AKL02_007830 [dctB] activates AKL02_002985 [dctD]/AKL02_007835 [dctD] by phosphorylation.
- L-Noradrenaline/L-Adrenaline is linked to AKL02_004840 [qseC] (relation type not given).
- Hydrogen is linked to the complex of AKL02_015845 [hupU] + AKL02_015840 [hupV] (relation type not given).
- The complex of AKL02_015845 [hupU] + AKL02_015840 [hupV] activates AKL02_015850 [hupT].
- AKL02_015850 [hupT] inhibits AKL02_015770 [hupR] by phosphorylation.
- AKL02_015770 [hupR] induces expression of AKL02_015830 [hyaA], AKL02_015825 [hyaB] and cybH.
- AKL02_018755 [chvG] activates AKL02_018760 [chvI] by phosphorylation.
- The complex of AKL02_009885 [cheA] + AKL02_006505 [mcp]/AKL02_009845 [mcp]/AKL02_012045 [mcp] + AKL02_009880 [cheW] activates AKL02_009870 [cheY]/AKL02_009890 [cheY] and AKL02_009850 [cheB]/AKL02_015205 [cheBR] by phosphorylation.
- AKL02_009850 [cheB]/AKL02_015205 [cheBR] inhibits AKL02_006505 [mcp]/AKL02_009845 [mcp]/AKL02_012045 [mcp] by demethylation.
- AKL02_009875 [cheR]/AKL02_015205 [cheBR] activates AKL02_006505 [mcp]/AKL02_009845 [mcp]/AKL02_012045 [mcp] by methylation.
- AKL02_009805 [cckA] activates AKL02_009245 [chpT] by phosphorylation.
- AKL02_009245 [chpT] activates AKL02_002210 [ctrA]/AKL02_010705 [ctrA] by phosphorylation.
- AKL02_016575 [pleD] is linked to 3',5'-Cyclic diGMP (relation type not given).
- AKL02_019970 [regB] activates AKL02_019980 [regA] by phosphorylation.
- AKL02_019980 [regA] induces expression of AKL02_005215 [CYC]/AKL02_006340 [CYC], petA, AKL02_013935 [CYTB], AKL02_013940 [CYC1], ccoN/AKL02_011380 [ccoN], ccoO/AKL02_011385 [ccoO], AKL02_015615 [ccoQ], ccoP, AKL02_002730 [cydA]/AKL02_018695 [cydA], cydB and cydX.

[Genes]
- AKL02_010905: two-component sensor histidine kinase [K07636; EC 2.7.13.3]
- phoB (AKL02_020195): phosphate regulon transcriptional regulator PhoB [K07657]
- pstS (AKL02_014725): phosphate ABC transporter substrate-binding protein PstS [K02040]
- AKL02_020170: phosphonate ABC transporter substrate-binding protein [K02040]
- AKL02_009190: HAMP domain-containing protein [K07638; EC 2.7.13.3]
- AKL02_013925: response regulator transcription factor [K07659]
- AKL02_006020: DegQ family serine endoprotease [K04771; EC 3.4.21.107]
- AKL02_013355: trypsin-like peptidase domain-containing protein [K04771; EC 3.4.21.107]
- AKL02_018670: Do family serine endopeptidase [K04771; EC 3.4.21.107]
- AKL02_004840: HAMP domain-containing protein [K07645; EC 2.7.13.3]
- AKL02_004845: response regulator transcription factor [K07666]
- AKL02_002230: flagellar protein [K02406]
- AKL02_019220: flagellin [K02406]
- motA (AKL02_000735): flagellar motor stator protein MotA [K02556]
- motA (AKL02_002355): flagellar motor stator protein MotA [K02556]
- AKL02_008325: sensor histidine kinase [K07649; EC 2.7.13.3]
- AKL02_008330: response regulator transcription factor [K07774]
- AKL02_008345: tripartite tricarboxylate transporter permease [K07793]
- AKL02_008340: tripartite tricarboxylate transporter TctB family protein [K07794]
- AKL02_008335: tripartite tricarboxylate transporter substrate binding protein [K07795]
- AKL02_011960: heme A synthase [K02259; EC 1.17.99.9]
- dnaA (AKL02_019275): chromosomal replication initiator protein DnaA [K02313]
- mprF (AKL02_010300): bifunctional lysylphosphatidylglycerol flippase/synthetase MprF [K14205; EC 2.3.2.3]
- AKL02_018755: HAMP domain-containing protein [K14980; EC 2.7.13.3]
- AKL02_018760: response regulator transcription factor [K14981]
- AKL02_001770: response regulator transcription factor [K07684]
- AKL02_017615: nitrate reductase subunit alpha [K00370; EC 1.7.5.1, 1.7.99.-]
- narH (AKL02_017610): nitrate reductase subunit beta [K00371; EC 1.7.5.1, 1.7.99.-]
- narI (AKL02_017600): respiratory nitrate reductase subunit gamma [K00374; EC 1.7.5.1, 1.7.99.-]
- narJ (AKL02_017605): nitrate reductase molybdenum cofactor assembly chaperone [K00373]
- AKL02_002790: LuxR family transcriptional regulator [K07782]
- AKL02_004525: LuxR family transcriptional regulator [K07782]
- AKL02_006425: autoinducer binding domain-containing protein [K07782]
- AKL02_006430: LuxR family transcriptional regulator [K07782]
- AKL02_002515: hypothetical protein [K02651]
- AKL02_002520: hypothetical protein [K02651]
- AKL02_007015: hypothetical protein [K02651]
- cpaB (AKL02_002510): Flp pilus assembly protein CpaB [K02279]
- cpaB (AKL02_007020): Flp pilus assembly protein CpaB [K02279]
- AKL02_002505: type II and III secretion system protein family protein [K02280]
- AKL02_020450: type II and III secretion system protein family protein [K02280]
- AKL02_002495: AAA family ATPase [K02282]
- AKL02_007040: AAA family ATPase [K02282]
- AKL02_020495: hypothetical protein [K02282]
- AKL02_002490: CpaF family protein [K02283; EC 7.4.2.8]
- AKL02_007045: CpaF family protein [K02283; EC 7.4.2.8]
- AKL02_020500: CpaF family protein [K02283; EC 7.4.2.8]
- AKL02_002485: pilus assembly protein TadB [K12510]
- AKL02_007050: type II secretion system F family protein [K12510]
- AKL02_020505: hypothetical protein [K12510]
- AKL02_002480: type II secretion system F family protein [K12511]
- AKL02_007055: type II secretion system F family protein [K12511]
- AKL02_020510: type II secretion system F family protein [K12511]
- AKL02_016175: [protein-PII] uridylyltransferase [K00990; EC 2.7.7.59]
- AKL02_001400: P-II family nitrogen regulator [K04751]
- AKL02_011725: P-II family nitrogen regulator [K04751]
- AKL02_010985: PAS domain-containing protein [K07708; EC 2.7.13.3]
- AKL02_010980: response regulator [K07712]
- AKL02_000205: glutamine synthetase [K01915; EC 6.3.1.2]
- AKL02_004235: glutamine synthetase [K01915; EC 6.3.1.2]
- AKL02_005755: glutamine synthetase [K01915; EC 6.3.1.2]
- glnA (AKL02_011720): type I glutamate--ammonia ligase [K01915; EC 6.3.1.2]
- AKL02_016200: glutamine synthetase [K01915; EC 6.3.1.2]
- AKL02_010975: PAS domain-containing sensor histidine kinase [K13598; EC 2.7.13.3]
- AKL02_010970: sigma-54-dependent Fis family transcriptional regulator [K13599]
- AKL02_016755: CoA transferase subunit A [K01034; EC 2.8.3.8, 2.8.3.9]
- AKL02_000915: acetyl-CoA C-acyltransferase family protein [K00626; EC 2.3.1.9]
- AKL02_001015: acetyl-CoA C-acetyltransferase [K00626; EC 2.3.1.9]
- AKL02_008360: acetyl-CoA acetyltransferase [K00626; EC 2.3.1.9]
- AKL02_016995: acetyl-CoA C-acetyltransferase [K00626; EC 2.3.1.9]
- AKL02_018870: acetyl-CoA C-acyltransferase [K00626; EC 2.3.1.9]
- AKL02_002980: sensor histidine kinase [K10125; EC 2.7.13.3]
- AKL02_007620: sensor histidine kinase [K10125; EC 2.7.13.3]
- AKL02_007830: sensor histidine kinase [K10125; EC 2.7.13.3]
- AKL02_002985: sigma-54-dependent Fis family transcriptional regulator [K10126]
- AKL02_007835: sigma-54-dependent Fis family transcriptional regulator [K10126]
- AKL02_015845: HupU protein [K23548; EC 1.12.99.6]
- AKL02_015840: nickel-dependent hydrogenase large subunit [K23549; EC 1.12.99.6]
- AKL02_015850: PAS domain-containing protein [K19661; EC 2.7.13.3]
- AKL02_015770: sigma-54-dependent Fis family transcriptional regulator [K19641]
- AKL02_015830: hydrogenase small subunit [K06282; EC 1.12.99.6]
- AKL02_015825: nickel-dependent hydrogenase large subunit [K06281; EC 1.12.99.6]
- cybH (AKL02_015815): Ni/Fe-hydrogenase, b-type cytochrome subunit [K03620]
- AKL02_009875: protein-glutamate O-methyltransferase [K00575; EC 2.1.1.80]
- AKL02_015205: chemotaxis protein CheB [K13924; EC 2.1.1.80, 3.1.1.61]
- AKL02_006505: HAMP domain-containing protein [K03406]
- AKL02_009845: PAS domain-containing protein [K03406]
- AKL02_012045: methyl-accepting chemotaxis protein [K03406]
- AKL02_009880: chemotaxis protein CheW [K03408]
- AKL02_009885: chemotaxis protein CheA [K03407; EC 2.7.13.3]
- AKL02_009870: response regulator [K03413]
- AKL02_009890: response regulator [K03413]
- AKL02_009850: chemotaxis response regulator protein-glutamate methylesterase [K03412; EC 3.1.1.61, 3.5.1.44]
- AKL02_016575: diguanylate cyclase [K02488; EC 2.7.7.65]
- AKL02_009805: response regulator [K13587; EC 2.7.13.3]
- AKL02_009245: histidine phosphotransferase [K13588]
- AKL02_002210: response regulator transcription factor [K13584]
- AKL02_010705: response regulator transcription factor [K13584]
- dctP (AKL02_000200): TRAP transporter substrate-binding protein DctP [K11688]
- dctP (AKL02_003200): TRAP transporter substrate-binding protein DctP [K11688]
- AKL02_003675: TRAP transporter substrate-binding protein [K11688]
- AKL02_003710: TRAP transporter substrate-binding protein [K11688]
- dctP (AKL02_003960): TRAP transporter substrate-binding protein DctP [K11688]
- AKL02_004885: TRAP transporter substrate-binding protein [K11688]
- AKL02_004925: TRAP transporter substrate-binding protein [K11688]
- AKL02_007840: TRAP transporter substrate-binding protein [K11688]
- dctP (AKL02_009540): TRAP transporter substrate-binding protein DctP [K11688]
- AKL02_012250: TRAP transporter substrate-binding protein [K11688]
- dctP (AKL02_012940): TRAP transporter substrate-binding protein DctP [K11688]
- AKL02_013495: TRAP transporter substrate-binding protein [K11688]
- AKL02_013500: TRAP transporter substrate-binding protein [K11688]
- AKL02_014890: TRAP transporter substrate-binding protein [K11688]
- AKL02_018025: TRAP transporter substrate-binding protein [K11688]
- AKL02_000190: TRAP transporter small permease subunit [K11689]
- AKL02_003205: TRAP transporter small permease [K11689]
- AKL02_003665: TRAP transporter small permease [K11689]
- AKL02_003715: TRAP transporter small permease [K11689]
- AKL02_003950: TRAP transporter small permease subunit [K11689]
- AKL02_004890: TRAP transporter small permease [K11689]
- AKL02_004920: TRAP transporter small permease [K11689]
- AKL02_007845: TRAP transporter small permease [K11689]
- AKL02_009545: TRAP transporter small permease subunit [K11689]
- AKL02_012245: TRAP transporter small permease subunit [K11689]
- AKL02_012935: TRAP transporter small permease [K11689]
- AKL02_013520: TRAP transporter small permease subunit [K11689]
- AKL02_018030: TRAP transporter small permease subunit [K11689]
- AKL02_000195: TRAP transporter large permease subunit [K11690]
- AKL02_003210: TRAP transporter large permease [K11690]
- AKL02_003670: TRAP transporter large permease subunit [K11690]
- AKL02_003720: TRAP transporter large permease [K11690]
- AKL02_003955: TRAP transporter large permease [K11690]
- AKL02_004895: TRAP transporter large permease subunit [K11690]
- AKL02_004915: TRAP transporter large permease subunit [K11690]
- AKL02_007850: TRAP transporter large permease subunit [K11690]
- AKL02_009550: TRAP transporter large permease subunit [K11690]
- AKL02_012240: TRAP transporter large permease subunit [K11690]
- AKL02_012930: TRAP transporter large permease [K11690]
- AKL02_013515: TRAP transporter large permease subunit [K11690]
- AKL02_018035: TRAP transporter large permease [K11690]
- AKL02_019970: ActS/PrrB/RegB family redox-sensitive histidine kinase [K15011; EC 2.7.13.3]
- AKL02_019980: ActR/PrrA/RegA family redox response regulator transcription factor [K15012]
- petA (AKL02_013930): ubiquinol-cytochrome c reductase iron-sulfur subunit [K00411; EC 7.1.1.8]
- AKL02_013935: cytochrome b [K00412]
- AKL02_013940: cytochrome c1 [K00413]
- AKL02_005215: c-type cytochrome [K08738]
- AKL02_006340: cytochrome c family protein [K08738]
- AKL02_011380: hypothetical protein [K00404; EC 7.1.1.9]
- ccoN (AKL02_015625): cytochrome-c oxidase, cbb3-type subunit I [K00404; EC 7.1.1.9]
- AKL02_011385: cytochrome-c oxidase [K00405]
- ccoO (AKL02_015620): cytochrome-c oxidase, cbb3-type subunit II [K00405]
- AKL02_015615: cbb3-type cytochrome c oxidase subunit 3 [K00407]
- ccoP (AKL02_015610): cytochrome-c oxidase, cbb3-type subunit III [K00406]
- AKL02_002730: cytochrome ubiquinol oxidase subunit I [K00425; EC 7.1.1.7]
- AKL02_018695: cytochrome bd-I ubiquinol oxidase subunit CydA [K00425; EC 7.1.1.7]
- cydB (AKL02_002735): cytochrome d ubiquinol oxidase subunit II [K00426; EC 7.1.1.7]
- cydB (AKL02_018700): cytochrome d ubiquinol oxidase subunit II [K00426; EC 7.1.1.7]
- cydX (AKL02_018705): cytochrome bd-I oxidase subunit CydX [K00424; EC 7.1.1.7]
- AKL02_017545: TolC family outer membrane protein [K12340]
- AKL02_009760: sugar ABC transporter substrate-binding protein [K01991]
- AKL02_015260: polysaccharide export protein [K01991]
- AKL02_009765: low molecular weight phosphotyrosine protein phosphatase [K25307; EC 3.1.3.48]
- AKL02_017215: low molecular weight phosphotyrosine protein phosphatase [K25307; EC 3.1.3.48]
- AKL02_009770: polysaccharide biosynthesis tyrosine autokinase [K16692; EC 2.7.10.3]
- AKL02_002795: N-acyl-L-homoserine lactone synthetase [K13061; EC 2.3.1.184]
- AKL02_000475: Hpt domain-containing protein [K20976]
- AKL02_016740: acetyl-CoA C-acyltransferase [K00626; EC 2.3.1.9]

This pathway is Two-component system - Thioclava electrotropha.
KEGG pathway tec02020
Class: Environmental Information Processing > Signal transduction

Two-component signal transduction systems enable bacteria to sense, respond, and adapt to changes in their environment or in their intracellular state. Each two-component system consists of a sensor protein-histidine kinase (HK) and a response regulator (RR). In the prototypical two-component pathway, the sensor HK phosphorylates its own conserved His residue in response to a signal(s) in the environment. Subsequently, the phosphoryl group of HK is transferred onto a specific Asp residue on the RR. The activated RR can then effect changes in cellular physiology, often by regulating gene expression. Two-component pathways thus often enable cells to sense and respond to stimuli by inducing changes in transcription.
